Organism: Zoysia japonica ssp. nagirizaki
Source: MapMan bin assignment (PLAZA 5.0)

Genes assigned to this bin (2):
- Zjn_sc00005.1.g08390.1.sm.mkhc
- Zjn_sc00043.1.g01260.1.am.mkhc

MapMan bin: Photosynthesis > photophosphorylation > linear electron flow > ferredoxin-NADP reductase (FNR) activity > FNR-regulatory protein (LIR1)
Identifier: 1.1.5.2.3
Parent bin: Photosynthesis > photophosphorylation > linear electron flow > ferredoxin-NADP reductase (FNR) activity
